photosynthesis light reactions

Organism: Oropetium thomaeum
Source: OthomaeumCyc enzyme list, placed on PMN pathways by enzyme name (computationally predicted pathway/genome database)

Reactions in order:
1. hν [cytosol] + 2 plastoquinone + 4 H+ [out] + 2 H2O [in] => 2 plastoquinol + 4 H+ [in] + dioxygen [in] (EC 1.10.3.9; PSII-RXN)
   enzyme: photosystem II, encoded by Oropetium_20150105_13543, Oropetium_20150105_01293, Oropetium_20150105_18620, Oropetium_20150105_14018, Oropetium_20150105_10234, Oropetium_20150105_07130, Oropetium_20150105_12139, Oropetium_20150105_21849, Oropetium_20150105_19488, Oropetium_20150105_19489, Oropetium_20150105_03485, Oropetium_20150105_14808, Oropetium_20150105_21950, Oropetium_20150105_10768, Oropetium_20150105_12678, Oropetium_20150105_02821, Oropetium_20150105_25312, Oropetium_20150105_02555
2. a plastoquinol + 2 oxidized plastocyanin [in] + 2 H+ [out] => a plastoquinone + 4 H+ [in] + 2 reduced plastocyanin [in] (EC 7.1.1.6; PLASTOQUINOL--PLASTOCYANIN-REDUCTASE-RXN)
   enzyme: plastoquinol-plastocyanin reductase, encoded by Oropetium_20150105_27486, Oropetium_20150105_27487, Oropetium_20150105_19045
3. hν [cytosol] + a reduced plastocyanin [in] + an oxidized ferredoxin [iron-sulfur] cluster [out] => an oxidized plastocyanin [in] + a reduced ferredoxin [iron-sulfur] cluster [out] (EC 1.97.1.12; RXN-15479)
   enzyme: photosystem I, encoded by Oropetium_20150105_13265, Oropetium_20150105_08655, Oropetium_20150105_07756, Oropetium_20150105_21717
4. NADP+ [out] + H+ [out] + 2 reduced ferredoxin [iron-sulfur] cluster [out] <=> 2 oxidized ferredoxin [iron-sulfur] cluster [out] + NADPH [out] (EC 1.18.1.2; 1.18.1.2-RXN)
   enzyme: ferredoxin-NADP+ reductase, encoded by Oropetium_20150105_06963, Oropetium_20150105_07781, Oropetium_20150105_16877, Oropetium_20150105_22537, Oropetium_20150105_25712

Genes (30): Oropetium_20150105_13543, Oropetium_20150105_01293, Oropetium_20150105_18620, Oropetium_20150105_14018, Oropetium_20150105_10234, Oropetium_20150105_07130, Oropetium_20150105_12139, Oropetium_20150105_21849, Oropetium_20150105_19488, Oropetium_20150105_19489, Oropetium_20150105_03485, Oropetium_20150105_14808, Oropetium_20150105_21950, Oropetium_20150105_10768, Oropetium_20150105_12678, Oropetium_20150105_02821, Oropetium_20150105_25312, Oropetium_20150105_02555, Oropetium_20150105_27486, Oropetium_20150105_27487, Oropetium_20150105_19045, Oropetium_20150105_13265, Oropetium_20150105_08655, Oropetium_20150105_07756, Oropetium_20150105_21717, Oropetium_20150105_06963, Oropetium_20150105_07781, Oropetium_20150105_16877, Oropetium_20150105_22537, Oropetium_20150105_25712

Identifier: PWY-101
Pathway class: Electron Transfer Chains; Photosynthesis
Part of: oxygenic photosynthesis
Expected taxonomic range: Cyanobacteriota; Dictyochophyceae; Glaucocystophyceae; Chlorarachniophyceae; Raphidophyceae; Eustigmatophyceae; Dinophyceae; Chromerida; Bacillariophyta; Cryptophyta; Haptophyceae; Xanthophyceae; Chlorophyta; Euglenozoa; Rhodophyta; Phaeophyceae; Chrysophyceae; Bacteria; Viridiplantae
Evidence in the reference record: experimental

Summary (from the reference record of this pathway):
Photosynthesis is composed of two processes, the light reactions and the dark reactions. The light reactions take place in the two photosystems - photosystem I and photosystem II, where light energy is harvested and is used to power the transfer of electrons from water, via a series of electron donors and acceptors, to the final acceptor NADP+, which is reduced to NADPH. The NADPH generated by the light reactions is used for sugar synthesis in the dark reactions. The light reactions also generate a proton motive force across the thylakoid membrane, and the proton gradient is used to synthesize ATP. There are two general chemical reactions involved in the light reactions: water oxidation in photosystem II, and NADP reduction in photosystem I. Both of the photosystems are large multiprotein complexes contained within the thylakoid membranes of all types of plants, algae and cyanobacteria, and both photosystems capture the light by means of large antennae systems, consisting of chlorophylls and carotenoids. Photosystem II (PSII) utilizes solar energy for splitting water molecules, and transfers the electrons obtained from the water molecule via an electron transfer chain that ends with a plastoquinone. The excitation of the photosystem II reaction center (RC) via light absorption by chlorophylls in the antenna drives the transfer of a very high potential electron from the cluster of four chlorophylls bound to the D1- and D2-proteins (known as P680) to a pheophytin acceptor, resulting in a P680* radical. The radical transfers the electron to a firmly bound a plastoquinone (PQ) called QA, which transfers it to a second, not firmly bound PQ, called QB. When QB is fully reduced and protonated to PLASTOQUINOL-1 (PQH2) form, it diffuses from the QB-binding site into the lipid matrix of the membrane (for more information see photosystem II). The path between the two photosystems is not direct. The QB plastoquinone first transfers the electrons to a third complex, the plastoquinol--plastocyanin reductase (better known as the cytochrome b6f complex monomer), where the electrons are transferred to the protein plastocyanin. Finally plastocyanin travels to photosystem I, and delivers the electrons to one of its components, P700, which is located on the inside of the thylakoids (the lumen). photosystem I (PS I) catalyzes the light driven electron transfer from plastocyanin to a ferredoxin, which is on the stromal side of the membrane. As in photosystem II, photosystem I performs both light capturing and electron transfer. The light capturing is performed by the large antenna system that consists of 90 antenna chlorophylls and 22 carotenoids. The electron transport chain consists of six chlorophylls, two phylloquinones and three [4Fe-4S] iron-sulfur clusters. The electron transfer chain of PS I starts with P700, a heterodimer of a chlorophyll a and a chlorophyll a' (the C13 epimer of chlorophyll a). As in photosystem II, a high energy electron is removed from P700 after excitation by light, and that electron is transferred through the system. The role of the electron delivered from photosystem II by plastocyanin is to re-reduce P700. From P700 the electron is transferred stepwise to A (a chlorophyll a molecule), A0 (another chlorophyll a molecule), A1 (a phylloquinone molecule) and then through three 4Fe4S clusters, named FX, FA and FB. From the terminal 4Fe4S cluster, FB, the electron is transferred to the 2Fe2S cluster of a ferredoxin, which leaves photosystem I and transfers the electron to the ferredoxin-NADP oxidoreductase (EC 1.18.1.2), where NADP+ is finally reduced to NADPH. Under conditions of iron limitation, a flavodoxin may replace the ferredoxin [PMID 15977059]. Cyanobacterial PS I can exist in both trimeric and monomeric forms. The trimeric form has been shown to be the prominent oligomeric state at low light intensity. The monomeric unit of PSI from Synechococcus elongatus consists of 12 protein subunits, to which 127 cofactors are non-covalently bound. Some components of photosystem I and photosystem II in plants are different from those in photosynthetic microbes.
